# Sphingolipid metabolism - Pseudoalteromonas piscicida
KEGG pathway ppis00600
Organism: Pseudoalteromonas piscicida (Prokaryotes > Bacteria > other Gammaproteobacteria > Pseudoalteromonas)
Projected from a reference pathway through KEGG orthologs, so not all of it need apply to this organism.
Class: Metabolism > Lipid metabolism

[Reactions]
  Gangliotriaosylceramide-II3 sulfate => Lactosylceramide sulfate. Gangliotriaosylceramide-II3 sulfate + H2O <=> Lactosylceramide sulfate + N-Acetyl-D-galactosamine (R12963, EC 3.2.1.52). Catalysed by hexosaminidase: B1L02_14795, B1L02_18120, B1L02_21450, B1L02_21720, B1L02_21725.
  Globoside => alpha-D-Galactosyl-(1->4)-beta-D-galactosyl-(1->4)-beta-D-glucosyl-(1<->1)-ceramide. alpha-D-Galactosyl-(1->4)-beta-D-galactosyl-(1->4)-beta-D-glucosyl-(1<->1)-ceramide + N-Acetyl-D-galactosamine <=> Globoside + H2O (R04184, EC 3.2.1.52). Catalysed by hexosaminidase: B1L02_14795, B1L02_18120, B1L02_21450, B1L02_21720, B1L02_21725.
  N-Acetyl-D-galactosaminyl-(N-acetylneuraminyl)-D-galactosyl-D-glucosylceramide => GM3. N-Acetyl-D-galactosaminyl-(N-acetylneuraminyl)-D-galactosyl-D-glucosylceramide + H2O <=> GM3 + N-Acetyl-D-galactosamine (R04586, EC 3.2.1.52). Catalysed by hexosaminidase: B1L02_14795, B1L02_18120, B1L02_21450, B1L02_21720, B1L02_21725.
  GA2 => Lactosylceramide. GA2 + H2O <=> Lactosylceramide + N-Acetyl-D-galactosamine (R03492, EC 3.2.1.52). Catalysed by hexosaminidase: B1L02_14795, B1L02_18120, B1L02_21450, B1L02_21720, B1L02_21725.
